Organism: Leptotrichia hofstadii. Proteins placed by automatic annotation (unreviewed entries).

Sub-pathway: GMP from XMP (L-Gln route)
Step 1 of 1: GMP synthase (glutamine-hydrolyzing) (EC 6.3.5.2). Genes: guaA (JCM16775_2166, A0A510JMB1)
  XMP + L-glutamine + ATP + H2O = GMP + L-glutamate + AMP + diphosphate + 2 H(+) [RHEA:11680]

Pathway: GMP biosynthesis (purine metabolism) in Leptotrichia hofstadii.
